# ABC transporters - Thermocaproicibacter melissae
KEGG pathway tmel02010
Organism: Thermocaproicibacter melissae (Prokaryotes > Bacteria > Clostridia > Thermocaproicibacter)
Projected from a reference pathway through KEGG orthologs, so not all of it need apply to this organism.
Class: Environmental Information Processing > Membrane transport

Interactions and regulation (reference wiring, genes placed by orthology):
* Spermidine/Putrescine is linked to the complex of NOG13_07045 [potA] + NOG13_07050 [potB] + NOG13_07055 [potC] + NOG13_07060 [potD] (relation type not given).
* Fe3+ is linked to the complex of NOG13_06530 [afuC] + NOG13_06525 [afuB] + NOG13_06535 [afuA] (relation type not given).
* L-Arginine/L-Lysine/L-Histidine is linked to the complex of NOG13_03710 [artP] + NOG13_03705 [artQ] + NOG13_03700 [artR] (relation type not given).
* Maltose/Maltodextrin is linked to ugpC (relation type not given).
* Galactose oligosaccharide/Cyclomaltodextrin/Maltodextrin is linked to the complex of ugpC + NOG13_07110 [ganQ] + NOG13_07105 [ganP] + NOG13_07100 [cycB] (relation type not given).
* L-Lysine is linked to the complex of NOG13_06765 [lysY] + NOG13_06760 [lysX1] (relation type not given).
* L-Valine/L-Leucine/L-Isoleucine is linked to the complex of NOG13_08175 [livF] + NOG13_08180 [livG] + NOG13_08185 [livM] + NOG13_08190 [livH] + NOG13_08195 [livK] (relation type not given).
* Melibiose/Raffinose/Isomaltotriose is linked to the complex of ugpC + NOG13_04395 [msmG] + NOG13_04390 [msmF] + NOG13_04385 [msmE] (relation type not given).
* Mannitol/D-Sorbitol is linked to ugpC (relation type not given).
* D-Methionine is linked to the complex of NOG13_04705 [metN] + NOG13_04700 [metI] + NOG13_04695 [metQ] (relation type not given).
* Urea is linked to the complex of urtE + urtD + NOG13_06670 [urtC] + urtB + NOG13_06680 [urtA] (relation type not given).
* Sucrose/Maltose/alpha,alpha-Trehalose is linked to ugpC (relation type not given).
* Aldotetraouronic acid is linked to the complex of NOG13_05370 [lplC] group (NOG13_05370 [lplC], NOG13_06840 [lplC], NOG13_07835 [lplC], NOG13_08455 [lplC]) + NOG13_05375 [lplB] group (NOG13_05375 [lplB], NOG13_06835 [lplB], NOG13_07840 [lplB], NOG13_08460 [lplB]) + NOG13_05380 [lplA]/NOG13_06845 [lplA]/NOG13_08450 [lplA] (relation type not given).
* Oligopeptide is linked to NOG13_08565 [oppF] (relation type not given).
* Dipeptide/Heme/5-Aminolevulinate is linked to the complex of NOG13_08580 [dppB] + NOG13_08585 [dppA] (relation type not given).
* Dipeptide is linked to NOG13_05400 [dppE] (relation type not given).
* Cellobiose is linked to ugpC (relation type not given).
* alpha-1,5-L-Arabinobiose/alpha-1,5-L-Arabinotriose/alpha-1,5-L-Arabinotetraose is linked to ugpC (relation type not given).
* Chitobiose is linked to ugpC (relation type not given).
* D-Glucose/D-Mannose is linked to ugpC (relation type not given).
* Zinc cation is linked to the complex of NOG13_05925 [znuC] + NOG13_05930 [znuB] + NOG13_05920 [znuA] (relation type not given).
* D-Xylose is linked to NOG13_09020 [xylF] (relation type not given).
* Cobalt ion is linked to the complex of cbiQ + cbiM + NOG13_02135 [cbiO] (relation type not given).
* Nickel is linked to the complex of cbiQ + cbiM + NOG13_02135 [cbiO] (relation type not given).
* Biotin is linked to the complex of NOG13_06590 [ecfT] + NOG13_06600 [ecfA1] + NOG13_06595 [ecfA2] (relation type not given).

Genes:
* NOG13_06535: ABC transporter substrate-binding protein [K02012]
* NOG13_06525: iron ABC transporter permease [K02011]
* NOG13_06530: ABC transporter ATP-binding protein [K02010; EC 7.2.2.7]
* NOG13_07060: spermidine/putrescine ABC transporter substrate-binding protein [K11069]
* NOG13_07055: ABC transporter permease [K11070]
* NOG13_07050: ABC transporter permease [K11071]
* NOG13_07045: ABC transporter ATP-binding protein [K11072; EC 7.6.2.11]
* ugpC (NOG13_00190): sn-glycerol-3-phosphate ABC transporter ATP-binding protein UgpC [K10112; EC 7.5.2.-]
* NOG13_07100: extracellular solute-binding protein [K15770]
* NOG13_07105: sugar ABC transporter permease [K15771]
* NOG13_07110: sugar ABC transporter permease [K15772]
* NOG13_04385: extracellular solute-binding protein [K10117]
* NOG13_04390: sugar ABC transporter permease [K10118]
* NOG13_04395: carbohydrate ABC transporter permease [K10119]
* NOG13_05380: extracellular solute-binding protein [K17318]
* NOG13_06845: ABC transporter substrate-binding protein [K17318]
* NOG13_08450: ABC transporter substrate-binding protein [K17318]
* NOG13_05375: ABC transporter permease subunit [K17319]
* NOG13_06835: ABC transporter permease subunit [K17319]
* NOG13_07840: ABC transporter permease subunit [K17319]
* NOG13_08460: ABC transporter permease subunit [K17319]
* NOG13_05370: carbohydrate ABC transporter permease [K17320]
* NOG13_06840: carbohydrate ABC transporter permease [K17320]
* NOG13_07835: carbohydrate ABC transporter permease [K17320]
* NOG13_08455: carbohydrate ABC transporter permease [K17320]
* chvE (NOG13_09040): sugar ABC transporter substrate-binding protein [K10546]
* gguB (NOG13_09050): sugar ABC transporter permease [K10547]
* gguA (NOG13_09045): sugar ABC transporter ATP-binding protein [K10548; EC 7.5.2.-]
* NOG13_09020: substrate-binding domain-containing protein [K10543]
* NOG13_03710: basic amino acid ABC transporter substrate-binding protein [K23059]
* NOG13_03705: amino acid ABC transporter permease [K17077]
* NOG13_03700: amino acid ABC transporter ATP-binding protein [K23060; EC 7.4.2.1]
* NOG13_06760: ABC transporter substrate-binding protein/permease [K17073]
* NOG13_06765: amino acid ABC transporter ATP-binding protein [K17076]
* NOG13_08195: ABC transporter substrate-binding protein [K01999]
* NOG13_08190: branched-chain amino acid ABC transporter permease [K01997]
* NOG13_08185: branched-chain amino acid ABC transporter permease [K01998]
* NOG13_08180: ABC transporter ATP-binding protein [K01995]
* NOG13_08175: ABC transporter ATP-binding protein [K01996]
* NOG13_04695: MetQ/NlpA family ABC transporter substrate-binding protein [K02073]
* NOG13_04700: ABC transporter permease [K02072]
* NOG13_04705: ATP-binding cassette domain-containing protein [K02071]
* NOG13_06680: transporter substrate-binding protein [K11959]
* urtB (NOG13_06675): urea ABC transporter permease subunit UrtB [K11960]
* NOG13_06670: hypothetical protein [K11961]
* urtD (NOG13_06665): urea ABC transporter ATP-binding protein UrtD [K11962]
* urtE (NOG13_06660): urea ABC transporter ATP-binding subunit UrtE [K11963]
* NOG13_08565: ATP-binding cassette domain-containing protein [K10823]
* NOG13_08585: ABC transporter substrate-binding protein [K12368]
* NOG13_08580: ABC transporter permease [K12369]
* NOG13_05400: peptide ABC transporter substrate-binding protein [K16199]
* NOG13_05920: metal ABC transporter substrate-binding protein [K09815]
* NOG13_05930: metal ABC transporter permease [K09816]
* NOG13_05925: metal ABC transporter ATP-binding protein [K09817; EC 7.2.2.20]
* cbiM (NOG13_02145): cobalt transporter CbiM [K02007]
* cbiQ (NOG13_02140): cobalt ECF transporter T component CbiQ [K02008]
* NOG13_02135: ABC transporter ATP-binding protein [K02006]
* NOG13_06590: energy-coupling factor transporter transmembrane component T [K16785]
* NOG13_06600: energy-coupling factor transporter ATPase [K16786; EC 7.-.-.-]
* NOG13_06595: energy-coupling factor transporter ATPase [K16787; EC 7.-.-.-]
* ftsX (NOG13_00655): permease-like cell division protein FtsX [K09811]
* ftsE (NOG13_00660): cell division ATP-binding protein FtsE [K09812]
* NOG13_06260: ABC transporter ATP-binding protein [K18889]
* NOG13_06255: ABC transporter ATP-binding protein [K18890]
* NOG13_07860: ABC transporter ATP-binding protein [K18887]
* NOG13_08630: ABC transporter ATP-binding protein [K18887]
* NOG13_07865: ABC transporter ATP-binding protein [K18888]
* NOG13_08635: ABC transporter ATP-binding protein [K18888]
